Reactions with no subsystem in Gordonia aichiensis NBRC 108223
Subsystem of EMBL GEMs Gordonia aichiensis NBRC 108223, a genome-scale metabolic model of Gordonia aichiensis NBRC 108223. It holds 20 reactions and 18 genes.

1. Alcohol dehydrogenase (propanol) (ALCD3), EC 1.1.1.202
   Nicotinamide adenine dinucleotide + 1-Propanol <-> H+ + Nicotinamide adenine dinucleotide - reduced + Propanal  (cytosol)
   Genes: WP_005173993.1 or WP_052004089.1

2. Arsenate reductase (thioredoxin) (ASR2), EC 1.20.4.4
   Arsenate + Reduced thioredoxin -> Arsenite + H2O + Oxidized thioredoxin  (cytosol)
   Genes: WP_012834432.1

3. 4 carboxymuconolactone decarboxylase (CMLDC), EC 4.1.1.44
   4-Carboxymuconolactone -> CO2 + H+ + 5-Oxo-4,5-dihydrofuran-2-acetate  (cytosol)
   Genes: WP_005169968.1

4. 3 hydroxyacyl CoA dehydratase  3 hydroxydodecanoyl CoA (ECOAH5_2)
   (S)-3-Hydroxydodecanoyl-CoA <-> H2O + Trans Dodec 2 enoyl CoA  (cytosol)
   Genes: WP_005169280.1 or WP_040518562.1

5. NAD(P)H-flavin oxidoreductase (FLDO), EC 1.5.1.39
   Reduced FMN + Nicotinamide adenine dinucleotide phosphate -> FMN + H+ + Nicotinamide adenine dinucleotide phosphate - reduced  (cytosol)
   Genes: WP_005170344.1 or WP_005174643.1

6. Glutathione peroxidase (GTHPe_1)
   Oxidized glutathione + 2 H2O <-> 2 Reduced glutathione + Hydrogen peroxide  (extracellular space)
   Genes: WP_040517286.1

7. 3 hydroxyacyl CoA dehydrogenase  acetoacetyl CoA (HACD1_2)
   Acetoacetyl-CoA + H+ + Nicotinamide adenine dinucleotide - reduced <-> Nicotinamide adenine dinucleotide + S 3 Hydroxybutyryl CoA  (cytosol)
   Genes: WP_005178898.1

8. 3 hydroxyacyl CoA dehydratase  3 hydroxybutanoyl CoA (ECOAH1_2)
   S 3 Hydroxybutyryl CoA <-> Crotonoyl-CoA + H2O  (cytosol)
   Genes: WP_005169280.1 or WP_040518562.1

9. HOPNTAL3, EC 4.1.3.39
   4-Hydroxy-2-oxopentanoate -> Acetaldehyde + Pyruvate  (cytosol)
   Genes: WP_005180159.1

10. Acetohydroxy acid isomeroreductase (KARA1i), EC 1.1.1.86
   (S)-2-Acetolactate + H+ + Nicotinamide adenine dinucleotide phosphate - reduced -> (R)-2,3-Dihydroxy-3-methylbutanoate + Nicotinamide adenine dinucleotide phosphate  (cytosol)
   Genes: WP_005174775.1

11. 3-ketoacyl-CoA thiolase (KAT2), EC 2.3.1.9
   3-Oxohexanoyl-CoA + Coenzyme A -> Acetyl-CoA + Butanoyl-CoA  (cytosol)
   Genes: WP_005174990.1 or WP_005175045.1 or WP_005178334.1

12. 3-ketoacyl-CoA thiolase (KAT3), EC 2.3.1.9
   3-Oxooctanoyl-CoA + Coenzyme A -> Acetyl-CoA + Hexanoyl-CoA (n-C6:0CoA)  (cytosol)
   Genes: WP_005174990.1 or WP_005175045.1 or WP_005178334.1

13. 3-ketoacyl-CoA thiolase (KAT4), EC 2.3.1.9
   3-Oxodecanoyl-CoA + Coenzyme A -> Acetyl-CoA + Octanoyl-CoA (n-C8:0CoA)  (cytosol)
   Genes: WP_005174990.1 or WP_005175045.1 or WP_005178334.1

14. 3-ketoacyl-CoA thiolase (KAT5), EC 2.3.1.9
   3-Oxododecanoyl-CoA + Coenzyme A -> Acetyl-CoA + Decanoyl-CoA (n-C10:0CoA)  (cytosol)
   Genes: WP_005174990.1 or WP_005175045.1 or WP_005178334.1

15. 3-ketoacyl-CoA thiolase (KAT6), EC 2.3.1.9
   3-Oxotetradecanoyl-CoA + Coenzyme A -> Acetyl-CoA + Dodecanoyl-CoA (n-C12:0CoA)  (cytosol)
   Genes: WP_005174990.1 or WP_005175045.1 or WP_005178334.1

16. 3-ketoacyl-CoA thiolase (KAT7), EC 2.3.1.9
   3-Oxohexadecanoyl-CoA + Coenzyme A -> Acetyl-CoA + Tetradecanoyl-CoA (n-C14:0CoA)  (cytosol)
   Genes: WP_005174990.1 or WP_005175045.1 or WP_005178334.1

17. Phosphoglycerate mutase (PGM_1), EC 5.4.2.12
   3-Phospho-D-glycerate <-> D-Glycerate 2-phosphate  (cytosol)
   Genes: WP_005180446.1

18. PPGKr, EC 3.1.3.9
   D-Glucose 6-phosphate + H2O -> D-Glucose + Phosphate  (cytosol)
   Genes: WP_005173009.1

19. Phosphonate hydrogenase (periplasm) (PPTHpp)
   H2O + Phosphonate -> H2 + Phosphate  (periplasm)
   Genes: WP_005173746.1

20. Biomass reaction (Growth)
   0.000215957 10-Formyltetrahydrofolate + 0.497466 L-Alanine + 0.000215957 S-Adenosyl-L-methionine + 0.286451 L-Arginine + 0.233442 L-Asparagine + 0.233442 L-Aspartate + 52.4155 ATP + 0.00504062 Calcium + 0.00504062 Chloride + 0.000557809 Coenzyme A + 9.68419e-05 Co2+ + 0.129292 CTP + 0.000686609 Cu2+ + 0.0886878 L-Cysteine + 0.0253397 DATP + 0.0261638 DCTP + 0.0261638 DGTP + 0.0253397 DTTP + 0.000215957 Flavin adenine dinucleotide oxidized + 0.00650293 Fe2+ + 0.00756142 Fe3+ + 0.254849 L-Glutamine + 0.254849 L-Glutamate + 0.59329 Glycine + 0.208303 GTP + 47.0666 H2O + 0.0917461 L-Histidine + 0.281354 L-Isoleucine + 0.189029 Potassium + 0.436303 L-Leucine + 0.332324 L-Lysine + 0.148832 L-Methionine + 0.00840103 Magnesium + 0.000215957 5,10-Methylenetetrahydrofolate + 0.000669178 Mn2+ + 9.68419e-05 Menaquinol 8 + 0.00177318 Nicotinamide adenine dinucleotide + 0.000432883 Nicotinamide adenine dinucleotide phosphate + 0.179414 L-Phenylalanine + 0.214074 L-Proline + 0.000215957 Pyridoxal 5'-phosphate + 0.000215957 Riboflavin + 0.208977 L-Serine + 0.004201 Sulfate + 0.000215957 5,6,7,8-Tetrahydrofolate + 0.000215957 Thiamine diphosphate + 0.245675 L-Threonine + 0.0550478 L-Tryptophan + 0.133541 L-Tyrosine + 0.0968419 Undecaprenyl-diphospho-N-acetylmuramoyl-(N-acetylglucosamine)-L-ala-D-glu-meso-2,6-diaminopimeloyl-D-ala-D-ala + 0.139553 UTP + 0.409798 L-Valine + 0.000330231 Zinc -> 52.2462 ADP + 52.2462 H+ + 52.242 Phosphate + 0.749462 Diphosphate  (cytosol)

Genes: WP_005173993.1, WP_052004089.1, WP_012834432.1, WP_005169968.1, WP_005169280.1, WP_040518562.1, WP_005170344.1, WP_005174643.1, WP_040517286.1, WP_005178898.1, WP_005180159.1, WP_005174775.1, WP_005174990.1, WP_005175045.1, WP_005178334.1, WP_005180446.1, WP_005173009.1, WP_005173746.1